# Carotenoid biosynthesis - Fidelibacter multiformis
KEGG pathway fml00906
Organism: Fidelibacter multiformis (Prokaryotes > Bacteria > Fidelibacterota > Fidelibacter)
Projected from a reference pathway through KEGG orthologs, so not all of it need apply to this organism.
Only part of this genome's gene assignments is listed here.
Class: Metabolism > Metabolism of terpenoids and polyketides

Reactions:
- 4,4'-Diaponeurosporen-4-al => 4,4'-Diaponeurosporenic acid. 4,4'-Diaponeurosporen-4-al + Reduced acceptor + Oxygen <=> 4,4'-Diaponeurosporenic acid + Acceptor + H2O (R09728, EC 1.2.99.-). Catalysed by diapolycopene oxygenase: crtI (FMIA91_20950).
- 4,4'-Diaponeurosporene => 4,4'-Diaponeurosporenic acid. 4,4'-Diaponeurosporene + 3 Reduced acceptor + 3 Oxygen <=> 4,4'-Diaponeurosporenic acid + 3 Acceptor + 4 H2O (R07654). Catalysed by diapolycopene oxygenase: crtI.
- 4,4'-Diapolycopene => 4,4'-Diapolycopenedial. 4,4'-Diapolycopene + 4 Reduced acceptor + 4 Oxygen <=> 4,4'-Diapolycopenedial + 4 Acceptor + 6 H2O (R09671, EC 1.14.99.44). Catalysed by diapolycopene oxygenase: crtI.
- Hydroxychlorobactene <=> Hydroxychlorobactene glucoside (R07544). Catalysed by chlorobactene glucosyltransferase: cruC (FMIA91_20910).
- 1'-Hydroxy-gamma-carotene <=> 1'-Hydroxy-gamma-carotene glucoside (R07546). Catalysed by chlorobactene glucosyltransferase: cruC.
